Inorganic Ion Transport and Metabolism in Siphonobacter aquaeclarae DSM 21668
Subsystem of EMBL GEMs Siphonobacter aquaeclarae DSM 21668, a genome-scale metabolic model of Siphonobacter aquaeclarae DSM 21668. It holds 23 reactions and 10 genes.
The model file names no subsystems; reactions are grouped by the subsystem or pathway that their identifiers have in BiGG, VMH, KEGG or MetaCyc, so a group may be only a fragment of its pathway.

1. Chloride transport out via proton antiport (2:1) (periplasm)
   H+ [cytosol] + 2 Chloride [periplasm] => 2 Chloride [cytosol] + H+ [periplasm]
   Genes: WP_093200935.1

2. Cobalt (Co+2) transport out via proton antiport (periplasm)
   Co2+ [cytosol] + H+ [periplasm] => H+ [cytosol] + Co2+ [periplasm]
   Genes: WP_093203920.1

3. Cuprous Oxidase (Cu+1), EC 1.16.3
   4 Cu+ + 4 H+ + O2 => 4 Cu2+ + 2 H2O  (periplasm)
   Genes: WP_093205829.1

4. Copper transport in via permease (no H+)
   Cu2+ [periplasm] => Cu2+ [cytosol]

5. Potassium transport in via proton symport (periplasm)
   H+ [periplasm] + Potassium [periplasm] => H+ [cytosol] + Potassium [cytosol]
   Genes: WP_093200845.1

6. Magnesium (Mg+2) ABC transporter (ubtake, periplasm), EC 3.6.3.2
   ATP [cytosol] + H2O [cytosol] + Magnesium [periplasm] => ADP [cytosol] + H+ [cytosol] + Magnesium [cytosol] + Phosphate [cytosol]
   Genes: WP_093201751.1 or WP_093204230.1

7. Manganese (Mn+2) transport out via proton antiport (periplasm)
   Mn2+ [cytosol] + H+ [periplasm] => H+ [cytosol] + Mn2+ [periplasm]
   Genes: WP_093203920.1

8. Sodium proton antiporter (H:NA is 2) (periplasm)
   Sodium [cytosol] + 2 H+ [periplasm] => 2 H+ [cytosol] + Sodium [periplasm]
   Genes: WP_093198191.1

9. Sodium transport out via proton antiport (cytoplasm to periplasm)
   Sodium [cytosol] + H+ [periplasm] => H+ [cytosol] + Sodium [periplasm]
   Genes: WP_093199701.1

10. Ammonia reversible transport (periplasm)
   Ammonium [periplasm] <=> Ammonium [cytosol]
   Genes: none (spontaneous)

11. Nickle (Ni+2) transport out via proton antiport (periplasm)
   Nickel [cytosol] + H+ [periplasm] => H+ [cytosol] + Nickel [periplasm]
   Genes: WP_093203920.1

12. O2 transport via diffusion (periplasm)
   O2 [periplasm] <=> O2 [cytosol]
   Genes: none (spontaneous)

13. Phosphate reversible transport via symport (periplasm)
   H+ [periplasm] + Phosphate [periplasm] <=> H+ [cytosol] + Phosphate [cytosol]
   Genes: WP_093209138.1

14. Salmochelin S4 Fe III transport via ABC system periplasm
   ATP [cytosol] + H2O [cytosol] + Salmochelin-S4-Fe-III [periplasm] => ADP [cytosol] + H+ [cytosol] + Phosphate [cytosol] + Salmochelin-S4-Fe-III [cytosol]

15. Salmochelin S4 Fe III reduction Fe III unloading
   Reduced FMN + 2 Salmochelin-S4-Fe-III => 2 Fe2+ + FMN + 2 H+ + 2 Salmochelin-S4  (cytosol)

16. Iron (Fe+2) transport out via proton antiport (periplasm)
   Fe2+ [cytosol] + H+ [periplasm] => H+ [cytosol] + Fe2+ [periplasm]
   Genes: WP_093203920.1

17. Ferroxidase, EC 1.16.3.1
   4 Fe2+ + 4 H+ + O2 => 4 Fe3+ + 2 H2O  (periplasm)
   Genes: WP_093205829.1

18. Salmochelin S4 transport secretion periplasm
   H+ [periplasm] + Salmochelin-S4 [periplasm] => H+ [cytosol] + Salmochelin-S4 [extracellular space]

19. Sulfate transport in via proton symport (periplasm to cytoplasm)
   H+ [periplasm] + Sulfate [periplasm] => H+ [cytosol] + Sulfate [cytosol]

20. Zinc (Zn+2) ABC transporter, efflux (periplasm), EC 3.6.3.5
   ATP [cytosol] + H2O [cytosol] + Zinc [cytosol] => ADP [cytosol] + H+ [cytosol] + Phosphate [cytosol] + Zinc [periplasm]
   Genes: WP_093202066.1

21. Zinc (Zn+2) transport out via proton antiport (periplasm)
   Zinc [cytosol] + H+ [periplasm] => H+ [cytosol] + Zinc [periplasm]
   Genes: WP_093203920.1

22. Cadmium (Cd+2) transport out via proton antiport (periplasm)
   Cadmium [cytosol] + H+ [periplasm] => H+ [cytosol] + Cadmium [periplasm]
   Genes: WP_093203920.1

23. Cadmium (+2) transport in via permease (no H+)
   Cadmium [periplasm] => Cadmium [cytosol]

Genes: WP_093203920.1, WP_093200935.1, WP_093205829.1, WP_093200845.1, WP_093201751.1, WP_093204230.1, WP_093198191.1, WP_093199701.1, WP_093209138.1, WP_093202066.1